MapMan bin: Protein modification > acetylation > NatB N-terminal acetylase complex > catalytic component NAA20
Species: Cardamine hirsuta
Database: MapMan bin assignment (PLAZA 5.0)
Identifier: 18.2.2.1
Parent bin: Protein modification > acetylation > NatB N-terminal acetylase complex

Genes assigned to this bin (1):
- CARHR002490
